A KEGG organism pathway
Organism: Ampullimonas aquatilis (Prokaryotes > Bacteria > Betaproteobacteria > Ampullimonas)
Derived from the reference map by orthology, which does not show that the pathway is active here.
Only part of this genome's gene assignments is listed here.

Genes
pnp (ACMYR3_12285): polyribonucleotide nucleotidyltransferase [K00962; EC 2.7.7.8]
ssb (ACMYR3_08825): single-strand DNA-binding protein [K03111]
ruvB (ACMYR3_14160): holliday junction DNA helicase RuvB [K03551; EC 5.6.2.4]
recA (ACMYR3_13780): recombination protein RecA [K03553]
recG (ACMYR3_02985): ATP-dependent DNA helicase RecG [K03655; EC 5.6.2.4]

Name of this pathway: Homologous recombination - Ampullimonas aquatilis
KEGG pathway aaqa03440
Class: Genetic Information Processing > Replication and repair

Homologous recombination (HR) is essential for the accurate repair of DNA double-strand breaks (DSBs), potentially lethal lesions. HR takes place in the late S-G2 phase of the cell cycle and involves the generation of a single-stranded region of DNA, followed by strand invasion, formation of a Holliday junction, DNA synthesis using the intact strand as a template, branch migration and resolution. It is investigated that RecA/Rad51 family proteins play a central role. The breast cancer susceptibility protein Brca2 and the RecQ helicase BLM (Bloom syndrome mutated) are tumor suppressors that maintain genome integrity, at least in part, through HR.
